Glycine and Serine Metabolism in Inquilinus limosus
Subsystem of EMBL GEMs Inquilinus limosus, a genome-scale metabolic model of Inquilinus limosus. It holds 10 reactions and 18 genes.
The model file names no subsystems; reactions are grouped by the subsystem or pathway that their identifiers have in BiGG, VMH, KEGG or MetaCyc, so a group may be only a fragment of its pathway.

1. D-serine dehydrogenase (DSERDHr)
   NADP+ + D-Serine ⇌ 2-Aminomalonate semialdehyde + H+ + NADPH  (cytosol)
   Genes: WP_088151321.1

2. L-serine dehydrogenase (LSERDHr), EC 1.1.1.276
   NADP+ + L-Serine ⇌ 2-Aminomalonate semialdehyde + H+ + NADPH  (cytosol)
   Genes: WP_088151321.1

3. Glycerate kinase (GLYCK2), EC 2.7.1.31
   ATP + (R)-Glycerate → D-Glycerate 2-phosphate + ADP + H+  (cytosol)
   Genes: WP_088149033.1 or WP_088150019.1

4. Phosphoglycerate dehydrogenase (PGCD), EC 1.1.1.95
   3-Phospho-D-glycerate + NAD+ → 3-Phosphohydroxypyruvate + H+ + NADH  (cytosol)
   Genes: WP_088150034.1 or WP_088151989.1 or WP_088152467.1 or WP_088152895.1 or WP_088156744.1

5. Phosphoserine transaminase (PSERT), EC 2.6.1.52
   3-Phosphohydroxypyruvate + L-Glutamate → 2-Oxoglutarate + O-Phospho-L-serine  (cytosol)
   Genes: WP_088151990.1

6. Phosphoserine phosphatase (L-serine) (PSP_L), EC 3.1.3.3
   H2O + O-Phospho-L-serine → Phosphate + L-Serine  (cytosol)
   Genes: WP_088152580.1

7. Glycine hydroxymethyltransferase, reversible (GHMT2r), EC 2.1.2.1
   L-Serine + 5,6,7,8-Tetrahydrofolate ⇌ Glycine + H2O + 5,10-Methylenetetrahydrofolate  (cytosol)
   Genes: WP_088150503.1 or WP_088156011.1

8. Glycine C-acetyltransferase (GLYAT), EC 2.3.1.37
   Acetyl-CoA + Glycine ⇌ L-2-Amino-3-oxobutanoate + CoA  (cytosol)
   Genes: WP_088157704.1

9. L-serine deaminase (SERD_L), EC 4.3.1.19
   L-Serine → Ammonium + Pyruvate  (cytosol)
   Genes: WP_088150616.1 or WP_088150718.1 or WP_088155018.1 or WP_088157492.1

10. L-threonine dehydrogenase (THRD), EC 1.1.1.103
   NAD+ + L-Threonine → L-2-Amino-3-oxobutanoate + H+ + NADH  (cytosol)
   Genes: WP_088149205.1

Genes: WP_088151321.1, WP_088150503.1, WP_088156011.1, WP_088157704.1, WP_088149033.1, WP_088150019.1, WP_088150034.1, WP_088151989.1, WP_088152467.1, WP_088152895.1, WP_088156744.1, WP_088151990.1, WP_088152580.1, WP_088150616.1, WP_088150718.1, WP_088155018.1, WP_088157492.1, WP_088149205.1